A KEGG organism pathway
Organism: Papilio xuthus (Asian swallowtail) (Eukaryotes > Animals > Insects > Lepidoptera)
Genes are placed on KEGG's reference pathway by orthology. The organism may not use every step.

Reaction sequence 1:
(1) (Gal)2 (GlcA)1 (Xyl)1 (Ser)1 => (Gal)2 (GlcA)1 (GlcNAc)1 (Xyl)1 (Ser)1. UDP-N-acetyl-D-glucosamine + G00157 <=> UDP + G00162 (R05930, EC 2.4.1.223). Catalysed by alpha-1,4-N-acetylglucosaminyltransferase EXTL3: botv (106117396).
(2) (Gal)2 (GlcA)1 (GlcNAc)1 (Xyl)1 (Ser)1 => (Gal)2 (GlcA)2 (GlcNAc)1 (Xyl)1 (Ser)1. UDP-D-glucuronate + G00162 <=> UDP + G00163 (R05935, EC 2.4.1.225). Catalysed by glucuronyl/N-acetylglucosaminyl transferase EXT1: ttv (106124397); glucuronyl/N-acetylglucosaminyl transferase EXT2: sotv (106121928).
(3) (Gal)2 (GlcA)2 (GlcNAc)1 (Xyl)1 (Ser)1 => (Gal)2 (GlcA)2 (GlcNAc)2 (Xyl)1 (Ser)1. UDP-N-acetyl-D-glucosamine + G00163 <=> UDP + G00164 (R05936, EC 2.4.1.224). Catalysed by alpha-1,4-N-acetylglucosaminyltransferase EXTL3: botv.

Reaction sequence 2 (genes listed for only part of it):
(1) [Protein]-L-serine => (Xyl)1 (Ser)1. UDP-D-xylose + [Protein]-L-serine <=> UDP + G00154 (R05925, EC 2.4.2.26). Catalysed by protein xylosyltransferase: oxt (106121184).
(2) (Xyl)1 (Ser)1 => (Gal)1 (Xyl)1 (Ser)1. Reaction R05926. No gene is listed for this step.
(3) (Gal)1 (Xyl)1 (Ser)1 => (Gal)2 (Xyl)1 (Ser)1. UDP-D-galactose + G00155 <=> UDP + G00156 (R05927, EC 2.4.1.134). Catalysed by galactosylxylosylprotein 3-beta-galactosyltransferase: beta3GalTII (106117241).
(4) (Gal)2 (Xyl)1 (Ser)1 => (Gal)2 (GlcA)1 (Xyl)1 (Ser)1. UDP-D-glucuronate + G00156 <=> UDP + G00157 (R05928, EC 2.4.1.135). Catalysed by galactosylgalactosylxylosylprotein 3-beta-glucuronosyltransferase 3: GlcAT-I (106121601).

Further reactions:
G00164 + UDP-D-glucuronate <=> G00165 + UDP (R10138, EC 2.4.1.225). Catalysed by glucuronyl/N-acetylglucosaminyl transferase EXT1: ttv; glucuronyl/N-acetylglucosaminyl transferase EXT2: sotv.
G00165 + UDP-N-acetyl-D-glucosamine <=> G13062 + UDP (R10139, EC 2.4.1.224). Catalysed by glucuronyl/N-acetylglucosaminyl transferase EXT1: ttv; glucuronyl/N-acetylglucosaminyl transferase EXT2: sotv.

Other genes on the map:
sfl (106125397): bifunctional heparan sulfate N-deacetylase/N-sulfotransferase [K02577; EC 3.5.1.-, 2.8.2.8]
Hsepi (106128471): D-glucuronyl C5-epimerase [K01793; EC 5.1.3.17]
Hs2st (106127517): heparin sulfate O-sulfotransferase [K02513; EC 2.8.2.-]
Hs6st (106117397): heparan-sulfate 6-O-sulfotransferase 2 [K02514; EC 2.8.2.-]
Hs3st-B (106118904): heparan sulfate glucosamine 3-O-sulfotransferase 3A1 [K07809; EC 2.8.2.30]
Hs3st-A (106127069): heparan sulfate glucosamine 3-O-sulfotransferase 5 [K08104; EC 2.8.2.23]

The pathway described above: Glycosaminoglycan biosynthesis - heparan sulfate / heparin - Papilio xuthus (Asian swallowtail)
KEGG pathway pxu00534
Class: Metabolism > Glycan biosynthesis and metabolism

Heparan sulfate (HS) and heparin (Hep) are glycosaminoglycans with repeating disaccharide units that consist of alternating residues of alpha-D-glucosamine (GlcN) and uronic acid, the latter being either beta-D-glucuronic acid (GlcA) or alpha-L-iduronic acid (IdoA). In these sugar residues, sulfation modification may be performed at various positions. Structural studies show that Hep possesses a higher degree of sulfation than HS. The biosynthesis of HS/Hep occurs with the addition of the first GlcNAc residue by EXTL3 glycosyltransferase after completion of tetrasaccharide linkage region attached to serine residue of a core protein. The chain polymeraization is then catalyzed by EXT1 and EXT2 transferases. As the chain polymerizes, HS/Hep undergoes a series of modification reactions including N-deacetylation, N-sulfation, epimerization, and subsequently O-sulfation. As final products of biosynthesis, HS is present in the form of hepran sulfate proteoglycan (HSPG) whereas Hep exists as a sugar chain without a core protein. The proteoglycan families with HS, as well as CS (chondroitin sulfate), DS (dermatan sulfate), and KS (keratan sulfate), are composed of two main types depending on the subcellular locations: cell membrane and extracellular matrix. HS/Hep has been shown to bind to a variety of molecules, such as growth factors, chemokines, morphogens, and extracellular matrix components.

Modules complete in this genome:
Glycosaminoglycan biosynthesis, heparan sulfate backbone (M00059)
